# RNA biosynthesis > transcriptional regulation > B3  transcription factor superfamily > transcription factor (RAV/NGATHA)

Organism: Schrenkiella parvula
Source: MapMan bin assignment (PLAZA 5.0)

Genes assigned to this bin (13):
- Sp1g01280
- Sp1g11770
- Sp1g22650
- Sp1g37530
- Sp1g37850
- Sp2g14980
- Sp3g09820
- Sp4g18310
- Sp4g28890
- Sp5g01380
- Sp5g23950
- Sp6g01440
- Sp6g36630

Identifier: 15.5.5.3
Parent bin: RNA biosynthesis > transcriptional regulation > B3  transcription factor superfamily
